One subsystem of EMBL GEMs Nocardiopsis xinjiangensis YIM 90004, a genome-scale metabolic model of Nocardiopsis xinjiangensis YIM 90004: 9 reactions and 9 genes.
The model file names no subsystems; reactions are grouped by the subsystem or pathway that their identifiers have in BiGG, VMH, KEGG or MetaCyc, so a group may be only a fragment of its pathway.

- Acetate + ATP ⇌ Acetyl phosphate + ADP in the cytosol. Acetate kinase (EC 2.7.2.15), no gene assigned.
- Acetate + ATP + Coenzyme A → Acetyl-CoA + AMP + Diphosphate in the cytosol. Acetyl-CoA synthetase (EC 6.2.1.1), encoded by WP_017609078.1 or WP_017610928.1.
- Reduced glutathione + D-Lactaldehyde + Nicotinamide adenine dinucleotide ⇌ H+ + (R)-S-Lactoylglutathione + Nicotinamide adenine dinucleotide - reduced in the cytosol. D-Lactaldehyde NAD+ oxidoreductase (glutathione-formylating), no gene assigned.
- L-Lactate + 2 Ferricytochrome c → Pyruvate + 2 Ferrocytochrome c C42H53FeN8O6S2 in the cytosol. L LACD, encoded by WP_017610070.1.
- Coenzyme A + H+ + Pyruvate + Flavodoxin (oxidized) - obsolete → Acetyl-CoA + CO2 + Flavodoxin (reduced) - obsolete in the cytosol. Pyruvate flavodoxin oxidoreductase (EC 1.2.7.-, 1.2.7.1), encoded by WP_017575002.1 and WP_017608970.1.
- H+ + H2O + 1.5 O2 + Phosphate + Pyruvate → Acetyl phosphate + CO2 + 2 Hydrogen peroxide in the cytosol. Pyruvate Oxidase (2), encoded by WP_017607447.1.
- H+ + Oxaloacetate → CO2 + Pyruvate in the cytosol. Oxaloacetate decarboxylase (EC 4.1.1.3), encoded by WP_017611079.1.
- Acetaldehyde + H+ + Nicotinamide adenine dinucleotide - reduced → Ethanol + Nicotinamide adenine dinucleotide in the cytosol. Alcohol dehydrogenase  reverse rxn  acetaldehyde   ethanol (EC 1.1.1.71), encoded by WP_026126990.1.
- Ethanol + Nicotinamide adenine dinucleotide ⇌ Acetaldehyde + H+ + Nicotinamide adenine dinucleotide - reduced in the cytosol. Alcohol dehydrogenase (ethanol) (EC 1.1.1.71), encoded by WP_017607785.1 or WP_026126990.1.

Subsystem: Pyruvate metabolism